Organism: Cardamine hirsuta
Source: MapMan bin assignment (PLAZA 5.0)

Genes assigned to this bin (1):
- CARHR183800

MapMan bin: Cell cycle organisation > mitosis and meiosis > meiotic recombination > meiotic crossover > class I interference-sensitive crossover pathway > accessory protein (SPO22/ZIP4)
Identifier: 13.3.5.5.1.5
Parent bin: Cell cycle organisation > mitosis and meiosis > meiotic recombination > meiotic crossover > class I interference-sensitive crossover pathway
